Organism: Amanita muscaria Koide BX008. Proteins placed by automatic annotation (unreviewed entries).

Sub-pathway: CTP from UDP
Step 2 of 2: CTP synthase (glutamine hydrolyzing) (EC 6.3.4.2). Genes: M378DRAFT_87535 (A0A0C2WN59)
  UTP + L-glutamine + ATP + H2O = CTP + L-glutamate + ADP + phosphate + 2 H(+) [RHEA:26426]

Pathway: CTP biosynthesis via de novo pathway (pyrimidine metabolism) in Amanita muscaria Koide BX008.
